Enterococcus hirae S46-3
========================

Carbohydrate-active enzymes of this genome, by CAZy family (locus or protein name [GenBank protein]).
Taxonomy ID: 1354
Lineage: cellular organisms; Bacteria; Bacillati; Bacillota; Bacilli; Lactobacillales; Enterococcaceae; Enterococcus
Glycoside Hydrolases (GH) in 47 proteins; GlycosylTransferases (GT) in 33 proteins; Polysaccharide Lyases (PL) in 1 proteins; Carbohydrate Esterases (CE) in 2 proteins; Auxiliary Activitys (AA) in 3 proteins; Carbohydrate-Binding Modules (CBM) in 14 proteins

GH1
  LQ049_04415 [UQR34961.1]
  LQ049_06910 [UQR33064.1]
  LQ049_10385 [UQR33695.1]
  LQ049_08860 [UQR33416.1]
  LQ049_07150 [UQR33109.1]
  LQ049_02705 [UQR34660.1]
  LQ049_02770 [UQR34672.1]
  LQ049_11535 [UQR33903.1]
  LQ049_05010 (fragment) [UQR35356.1]
  LQ049_12685 [UQR34093.1]
GH2
  LQ049_07220 [UQR33122.1]
GH3
  LQ049_07165 [UQR33112.1]
GH4
  LQ049_08865 [UQR33417.1]
GH13
  LQ049_06350 [UQR35319.1]
  LQ049_11745 [UQR33943.1]
  LQ049_01475 (TreC) [UQR34437.1]
GH18+CBM12
  LQ049_10155 [UQR33652.1]
  LQ049_03880 [UQR34881.1]
GH18+CBM5
  LQ049_09475 [UQR33528.1]
GH20
  LQ049_04980 [UQR35068.1]
GH23
  LQ049_04590 [UQR34995.1]
GH25
  LQ049_03730 [UQR34852.1]
  LQ049_11905 [UQR33973.1]
GH29
  LQ049_01990 [UQR34530.1]
  LQ049_04970 (fragment) [UQR35066.1]
GH32
  LQ049_04715 [UQR35017.1]
  LQ049_11440 [UQR33887.1]
GH35
  LQ049_02590 [UQR34640.1]
GH36
  LQ049_07225 [UQR33123.1]
GH38
  LQ049_11035 [UQR33817.1]
GH65
  LQ049_01340 [UQR34410.1]
GH73
  LQ049_05240 [UQR35115.1]
  LQ049_01450 [UQR34432.1]
GH73+CBM50
  LQ049_05920 [UQR35241.1]
GH73+CBM50+CBM50+CBM50+CBM50+CBM50+CBM50
  LQ049_12025 [UQR33994.1]
GH78
  LQ049_01675 [UQR34469.1]
  LQ049_01695 [UQR34473.1]
GH85+CBM32
  LQ049_09725 [UQR33575.1]
GH92
  LQ049_11050 [UQR33820.1]
GH123
  LQ049_07140 [UQR33107.1]
GH125
  LQ049_11040 [UQR33818.1]
GH170
  LQ049_05840 [UQR35225.1]
  LQ049_06925 [UQR33066.1]
  LQ049_02925 [UQR34702.1]
GHnc
  LQ049_08185 [UQR33300.1]
  LQ049_02345 [UQR34596.1]
GT1
  LQ049_11205 (fragment) [UQR33844.1]
GT2
  LQ049_03650 [UQR34836.1]
  LQ049_02470 [UQR34620.1]
  LQ049_11140 [UQR33834.1]
  LQ049_03745 [UQR34855.1]
  LQ049_11190 [UQR33841.1]
  LQ049_07690 [UQR33212.1]
  LQ049_11610 [UQR33917.1]
  LQ049_11630 [UQR33920.1]
  LQ049_03660 [UQR34838.1]
  LQ049_03720 [UQR34850.1]
  LQ049_01105 [UQR34364.1]
  LQ049_03760 [UQR34858.1]
  LQ049_07855 [UQR33242.1]
GT2+GT2
  LQ049_03710 [UQR34848.1]
GT4
  LQ049_01090 (fragment) [UQR34361.1]
  LQ049_08740 [UQR33398.1]
  LQ049_03975 [UQR34896.1]
  LQ049_01115 [UQR34366.1]
  LQ049_01095 (fragment) [UQR34362.1]
  LQ049_03970 [UQR34895.1]
GT8
  LQ049_06830 [UQR33051.1]
  LQ049_06825 [UQR33050.1]
GT28
  LQ049_03475 (MurG) [UQR34803.1]
GT32
  LQ049_11200 [UQR33843.1]
GT51
  LQ049_08900 [UQR33424.1]
  LQ049_05960 [UQR35248.1]
  LQ049_11020 [UQR33814.1]
GT119
  LQ049_05440 [UQR35152.1]
  LQ049_02495 [UQR34624.1]
  LQ049_04535 [UQR34984.1]
GTnc
  LQ049_03655 [UQR34837.1]
  LQ049_11210 (fragment) [UQR33845.1]
CE4
  LQ049_02060 [UQR34543.1]
CE9
  LQ049_05145 (NagA) [UQR35096.1]
AA10
  LQ049_03885 [UQR34882.1]
  LQ049_10170 [UQR33655.1]
  LQ049_10165 [UQR33654.1]
CBM5
  LQ049_09755 [UQR33581.1]
CBM16
  LQ049_07400 [UQR33156.1]
CBM32+PL8
  LQ049_03930 [UQR34889.1]
CBM34+GH13
  LQ049_06595 [UQR33013.1]
CBM50
  LQ049_04690 [UQR35013.1]
  LQ049_05115 [UQR35091.1]
  LQ049_05595 [UQR35180.1]
  LQ049_10630 [UQR33742.1]